Protein lipoylation via endogenous pathway in Mesorhizobium hungaricum

Class: Protein modification. Proteins placed by automatic annotation (unreviewed entries).

Sub-pathway: protein N(6)-(lipoyl)lysine from octanoyl-[acyl-carrier-protein]
Step 1 of 2: lipoyl(octanoyl) transferase (EC 2.3.1.181). Genes: lipB (QV13_16455, A0A1C2DPA8)
  octanoyl-[ACP] + L-lysyl-[protein] = N(6)-octanoyl-L-lysyl-[protein] + holo-[ACP] + H(+) [RHEA:17665]
Step 2 of 2: lipoyl synthase (EC 2.8.1.8). Genes: lipA (QV13_13795, A0A1C2DSN6)
  [[Fe-S] cluster scaffold protein carrying a second [4Fe-4S](2+) cluster] + N(6)-octanoyl-L-lysyl-[protein] + 2 oxidized [2Fe-2S]-[ferredoxin] + 2 S-adenosyl-L-methionine + 4 H(+) = [[Fe-S] cluster scaffold protein] + N(6)-[(R)-dihydrolipoyl]-L-lysyl-[protein] + 4 Fe(3+) + 2 hydrogen sulfide + 2 5'-deoxyadenosine + 2 L-methionine + 2 reduced [2Fe-2S]-[ferredoxin] [RHEA:16585]
